Pyridoxine 5'-phosphate biosynthesis in Hymenobacter sediminicola

Class: Cofactor biosynthesis. Proteins placed by automatic annotation (unreviewed entries).

Sub-pathway: pyridoxine 5'-phosphate from D-erythrose 4-phosphate
Step 5 of 5: pyridoxine 5'-phosphate synthase (EC 2.6.99.2). Genes: pdxJ (H4317_17415, A0A7G7W6B2)
  3-amino-2-oxopropyl phosphate + 1-deoxy-D-xylulose 5-phosphate = pyridoxine 5'-phosphate + phosphate + 2 H2O + H(+) [RHEA:15265]
